EMBL GEMs Orenia marismortui DSM 5156, a genome-scale metabolic model of Orenia marismortui DSM 5156: subsystems with one or two reactions
The model file names no subsystems; reactions are grouped by the subsystem or pathway that their identifiers have in BiGG, VMH, KEGG or MetaCyc, so a group may be only a fragment of its pathway.

1 2 Propanediol Catabolism
- (R)-Propane-1,2-diol → H2O + Propanal in the cytosol. R Propane 1 2 diol dehydratase, no gene assigned.

Tyrosine metabolism
- 5-Carboxymethyl-2-hydroxymuconate → 5-Carboxy-2-oxohept-3-enedioate in the cytosol. 5 carboxymethyl 2 hydroxymuconate delta isomerase (EC 5.3.3.10), no gene assigned.
- 2-Hydroxyhepta-2-4-dienedioate ⇌ 2-Oxohept-3-ene-1,7-dioate in the cytosol. 2-hydroxyhepta-2,4-diene-1,7-dioate isomerase, encoded by WP_018249307.1.

Vitamins & Cofactor Biosynthesis
- Acyl carrier protein + H2O → Apoprotein + H+ + Pantetheine 4'-phosphate in the cytosol. [acyl-carrier-protein] phosphodiesterase (EC 3.1.4.14), encoded by WP_018247530.1.

Pyruvate Met
- Acetyl phosphate + H2O → Acetate + H+ + Phosphate in the cytosol. Acylphosphatase (2) (EC 3.6.1.7), encoded by WP_018249028.1.

Nucleotides
- DAMP + DATP ⇌ 2 DADP in the cytosol. Adenylate kinase (d form), encoded by WP_018249336.1.
- ATP + H+ + Sulfate → Adenosine 5'-phosphosulfate + Diphosphate in the cytosol. Sulfate adenylyltransferase (EC 2.7.7.4), encoded by WP_018248091.1.

Coenzymes and prosthetic groups
- 5-amino-1-(5-phospho-D-ribosyl)imidazole + H2O → 4-Amino-5-hydroxymethyl-2-methylpyrimidine + Glycolaldehyde + 0.5 O2 + Phosphate in the cytosol. 4 amino 5 hydroxymethyl 2 methylpyrimidine synthetase, no gene assigned.

IMP Biosynthesis
- 5-amino-1-(5-phospho-D-ribosyl)imidazole + CO2 ⇌ 5-amino-1-(5-phospho-D-ribosyl)imidazole-4-carboxylate + H+ in the cytosol. Phosphoribosylaminoimidazole carboxylase (EC 4.1.1.21), encoded by WP_018249456.1 and WP_018249457.1.

Stickland Reaction
- 2-Oxoglutarate + D-Alanine ⇌ D-Glutamate + Pyruvate in the cytosol. D-alanine transaminase (EC 2.6.1.21), encoded by WP_018248021.1.

Redox Metabolism
- Formaldehyde + H2O + NAD+ → Formate + 2 H+ + NADH in the cytosol. Aldehyde dehydrogenase  formaldehyde  NAD (EC 1.2.1.46), encoded by WP_018248884.1.

Tryptophan metabolism
- H2O + NAD+ + Indole 3 acetaldehyde → 2 H+ + NADH + Indole 3 acetate in the cytosol. Aldehyde dehydrogenase (indole-3-acetaldehyde, NAD) (EC 1.2.1.3), no gene assigned.
- 2-Oxoglutarate + L-Tryptophan ⇌ L-Glutamate + Indolepyruvate in the cytosol. Tryptophan transaminase (EC 2.6.1.27), encoded by WP_018248688.1 or WP_018249080.1 or WP_018250233.1.

ATP-driven transport
- ATP [cytosol] + H2O [cytosol] + L-Arginine [extracellular space] → ADP [cytosol] + L-Arginine [cytosol] + H+ [cytosol] + Phosphate [cytosol]. L-arginine transport via ABC system (EC 3.6.3.21), encoded by WP_018247749.1 and WP_018248010.1 and WP_018248012.1.
- ATP [cytosol] + H2O [cytosol] + Raffinose [extracellular space] → ADP [cytosol] + H+ [cytosol] + Phosphate [cytosol] + Raffinose [cytosol]. Raffinose transport via ABC system (import), encoded by WP_018248305.1 and WP_018248306.1 and WP_018249481.1.

Urea cycle/amino group metabolism
- L-Arginine + H2O → Ornithine + Urea in the cytosol. Arginase (EC 3.5.3.1), encoded by WP_018249322.1.

Aromatic Compound degradation
- ATP + CoA + 4 H+ + Benzoate → AMP + Diphosphate + Benzoyl-CoA in the cytosol. Benzoate CoA ligase (EC 6.2.1.25), no gene assigned.
- CoA + 4 H+ + O-Succinylbenzoyl-CoA ⇌ Succinyl-CoA + Benzoyl-CoA in the cytosol. Benzoylsuccinyl-CoA thiolase, no gene assigned.

Glycine, serine and threonine metabolism
- Betaine aldehyde + H2O + NAD+ → Glycine betaine + 2 H+ + NADH in the cytosol. Betaine-aldehyde dehydrogenase (EC 1.2.1.8), encoded by WP_018248884.1.

Alternate Carbon and Nitrogen source, Amines and Polyamines Metabolism
- Betaine aldehyde + H2O + NADP+ → Glycine betaine + 2 H+ + NADPH in the cytosol. Betaine-aldehyde dehydrogenase (EC 1.2.1.8), encoded by WP_018248884.1.

Other Amino Acid Metabolism
- Choline + NAD+ → Betaine aldehyde + H+ + NADH in the cytosol. Choline dehydrogenase (EC 1.1.1.1), encoded by WP_051076763.1 or WP_083900039.1.

Purine metabolism
- ATP + Deoxyadenosine → ADP + DAMP + H+ in the cytosol. Deoxyadenosine kinase (EC 2.7.1.76), encoded by WP_018248610.1.
- ATP + IDP → ADP + ITP in the cytosol. Nucleoside diphosphate kinase  ATPIDP (EC 2.7.4.6), encoded by WP_018249793.1.

Polyprenyl Metabolism
- Farnesyl diphosphate + 7 Isopentenyl diphosphate → 7 Diphosphate + All trans Decaprenyl diphosphate in the cytosol. Decaprenyl synthase (EC 2.5.1.91), encoded by WP_018250145.1.
- Isopentenyl diphosphate + All trans Decaprenyl diphosphate → Diphosphate + Undecaprenyl diphosphate in the cytosol. Undecaprenyl-diphosphate synthase, encoded by WP_018250145.1.

Pyrimidine catabolism
- 5,6-dihydrouracil + NADP+ ⇌ H+ + NADPH + Uracil in the cytosol. Dihydrouracil dehydrogenase (NADP) (EC 1.3.1.2), encoded by WP_018249255.1.

Fatty Acid Degradation
- ATP + CoA + Tetradecanoate (n-C14:0) → AMP + Diphosphate + Tetradecanoyl-CoA (n-C14:0CoA) in the cytosol. Fatty acid  CoA ligase  tetradecanoate, encoded by WP_018249108.1.

Fatty Acid Metabolism
- ATP + 9 CoA + 7 FAD + 8 H2O + 8 NAD+ + Octadecenoate (n-C18:1) → 9 Acetyl-CoA + AMP + 7 FADH2 + 8 H+ + 8 NADH + Diphosphate in the cytosol. FAO10, no gene assigned.
- ATP + 9 CoA + 8 FAD + 8 H2O + 8 NAD+ + Octadecanoate (n-C18:0) → 9 Acetyl-CoA + AMP + 8 FADH2 + 8 H+ + 8 NADH + Diphosphate in the cytosol. Fatty acid oxidation (octadecanoate), no gene assigned.

Fructose and mannose metabolism
- D-Fructose 1-phosphate ⇌ Dihydroxyacetone phosphate + D-Glyceraldehyde in the cytosol. D Fructose 1 phosphate D glyceraldehyde 3 phosphate lyase (EC 4.1.2.13), encoded by WP_018248220.1.

Phosphate and sulfur
- Methanesulfonate + O2 + Flavin mononucleotide reduced → Formaldehyde + FMN + H+ + H2O + Sulfite in the cytosol. FmnRD dependent monooxygenase  methanesulfonate, no gene assigned.
- O2 + Taurine + Flavin mononucleotide reduced → FMN + H+ + H2O + Sulfite + Aminoacetaldehyde in the cytosol. FMN dependent monooxygenase  taurine, no gene assigned.

Glucan Metabolism
- 3 H2O + Beta-1,3/1,4-glucan (Barley, n=4, Glc beta1->3,4 Glc) → 4 D-Glucose in the cytosol. Glucan hydrolysis by beta-1,4- and beta-1,3 glucosidase, encoded by WP_083900052.1.
- 5 H2O + Beta-1,3/1,4-glucan (Barley, n=6, Glc beta1->3,4 Glc) → 6 D-Glucose in the cytosol. Glucan hydrolysis by beta-1,4- and beta-1,3 glucosidase, encoded by WP_083900052.1.

Glyoxylate and dicarboxylate metabolism
- Glycolate + O2 → Glyoxylate + Hydrogen peroxide in the cytosol. Glycolate oxidase (EC 1.1.3.15), no gene assigned.
- Glyoxylate + H2O + NAD+ → 2 H+ + NADH + Oxalate in the cytosol. Glyoxylate oxidase, encoded by WP_018248884.1.

Glycogen Metabolism
- 1124 H2O + Glycogen (n=1500 repeat units) (glc alpha 1,4/6 glc) → 750 D-Glucose + 375 Maltose in the extracellular space. Glycogen hydrolysis by samylases, encoded by WP_018249061.1.

Glutathione metabolism
- 2 Reduced glutathione + Hydrogen peroxide → Oxidized glutathione + 2 H2O in the cytosol. Glutathione peridoxase (EC 1.11.1.9), encoded by WP_018249700.1.

Nitrite metabolism
- 2 H+ + NADH + Hydroxylamine → H2O + NAD+ + Ammonium in the cytosol. Hydroxylamine reductase (EC 1.7.99.1), encoded by WP_018247492.1 or WP_018247752.1.

Butanoate metabolism
- CO2 + H2O ⇌ H+ + Bicarbonate in the cytosol. HCO3 equilibration reaction (EC 4.2.1.1), spontaneous (no gene).

Citrate cycle (TCA cycle)
- Isocitrate + NAD+ ⇌ 2-Oxoglutarate + CO2 + NADH in the cytosol. Isocitrate dehydrogenase (NAD) (EC 1.1.1.41), encoded by WP_018249223.1.

Central Metabolism
- Myo-Inositol + NAD+ → H+ + NADH + 2-Inosose in the cytosol. Inositol 2-dehydrogenase (EC 1.1.1.18), encoded by WP_018248576.1 or WP_018248641.1.

Channel-type facilitator
- Potassium [cytosol] + H+ [extracellular space] → H+ [cytosol] + Potassium [extracellular space]. Potassium transport out via proton antiport, encoded by WP_018247421.1 or WP_018247422.1 or WP_018247426.1.

Laminarine Metabolism
- 14 H2O + Laminarin (n=30 repeat units, beta -1,3 glc) → 15 Laminaribiose in the extracellular space. Laminarinase (extracellular), encoded by WP_083900052.1.

Starch and sucrose metabolism
- H2O + Maltose → 2 D-Glucose in the cytosol. Alpha glucosidase (EC 3.2.1.20), encoded by WP_018247496.1 or WP_018249649.1.

Photosynthesis
- H+ + NADPH + 0.5 O2 → H2O + NADP+ in the cytosol. Mehler reaction (EC 1.6.3.2), encoded by WP_040657384.1.

Nicotinate and nicotinamide metabolism
- H+ + Nicotinate + 5-Phospho-alpha-D-ribose 1-diphosphate → Nicotinate D-ribonucleotide + Diphosphate in the cytosol. NAPRTase (EC 2.4.2.11), encoded by WP_018247941.1.

Biomass and maintenance functions
- ATP + H2O → ADP + H+ + Phosphate in the cytosol. Nucleoside-triphosphatase (ATP) (EC 3.6.4.9), encoded by WP_018247319.1 or WP_018247801.1 or WP_018248246.1.
- ATP + H2O → ADP + H+ + Phosphate in the cytosol. ATP maintenance requirement (EC 3.6.1.15, 3.6.1.3, 3.6.1.5), spontaneous (no gene).

Nitrate Reduction Pathway
- 5 H+ + Nitrite + 2 Ferredoxin (reduced form 4:2) → H2O + 2 Ferredoxin (oxidized form 4:2) + Hydroxylamine in the cytosol. Nitrite Reductase (hydroxylamine forming), encoded by WP_018248622.1 and WP_018248623.1 and WP_018248624.1.

Raffinose Metabolism
- H2O + Raffinose → D-Fructose + Melibiose in the cytosol. Raffinose hydrolyzing enzyme (EC 3.2.1.26), encoded by WP_018247300.1 or WP_018247678.1.

Glycogen and sucrose metabolism
- D-Fructose 6-phosphate + UDPglucose → H+ + Sucrose 6-phosphate + UDP in the cytosol. Sucrose phosphate synthase (EC 2.4.1.14), encoded by WP_018248101.1.
- H2O + Sucrose 6-phosphate → Phosphate + Sucrose in the cytosol. Sucrose-phosphate phosphatase (EC 3.1.3.24), no gene assigned.

Alanine, aspartate and glutamate metabolism
- Pyruvate + L-Serine ⇌ L-Alanine + Hydroxypyruvate in the cytosol. Serine-pyruvate aminotransferase (EC 2.6.1.51), encoded by WP_018248345.1.

Oxidoreduction of electron transfer metabolites
- H+ + NADPH + Succinyl-CoA ⇌ CoA + NADP+ + Succinic semialdehyde in the cytosol. Succinyl-coA reductase (NADPH) (EC 1.2.1.76), encoded by WP_018248884.1.

FUM transport
- Succinate [cytosol] + Fumarate [extracellular space] ⇌ Fumarate [cytosol] + Succinate [extracellular space]. Succinate:fumarate antiporter, no gene assigned.

Sulfur metabolism
- 3 Menaquinol 8 [cytosol] + 2 H+ [periplasm] + Sulfite [periplasm] → 3 Menaquinone 8 [cytosol] + 3 H2O [periplasm] + Hydrogen sulfide [periplasm]. Sulfite reductase (menaquinol) periplasmic, no gene assigned.
- 8 H+ + Sulfite + 3 Ferredoxin (reduced form 4:2) → 3 H2O + Hydrogen sulfide + 3 Ferredoxin (oxidized form 4:2) in the cytosol. Sulfite reductase (ferredoxin dependent), no gene assigned.

Lipopolysaccharide biosynthesis
- DTDP-L-rhamnose + NADP+ ⇌ DTDP-4-dehydro-6-deoxy-L-mannose + H+ + NADPH in the cytosol. DTDP-4-dehydrorhamnose reductase (EC 1.1.1.133), encoded by WP_018248561.1.

Cofactor and Prosthetic Group Metabolism
- Hydrogen peroxide + Reduced thioredoxin → 2 H2O + Oxidized thioredoxin in the cytosol. Hydrogen peroxide reductase (thioredoxin) (EC 1.11.1.16), encoded by WP_018248427.1 and WP_018249007.1.

Glycine, serine, alanine, and threonine metabolism
- L-Allo-threonine → Acetaldehyde + Glycine in the cytosol. L-allo-Threonine Aldolase (EC 4.1.2.5), encoded by WP_018249916.1.
- L-Threonine → Acetaldehyde + Glycine in the cytosol. Threonine aldolase (EC 4.1.2.5), encoded by WP_018248206.1 or WP_018249916.1.

Thiamine metabolism
- H2O + Thiamin → 4-Amino-5-hydroxymethyl-2-methylpyrimidine + 4-Methyl-5-(2-hydroxyethyl)-thiazole + H+ in the cytosol. Thiaminase (EC 3.5.99.2), no gene assigned.

Aminosugar metabolism
- H2O + UDP-N-acetyl-D-glucosamine → N-Acetyl-D-mannosamine + H+ + UDP in the cytosol. UDP-N-acetyl-D-glucosamine 2-epimerase (Hydrolysis) (EC 5.1.3.7), encoded by WP_018248080.1.